Organism: Spirodela polyrhiza
Source: MapMan bin assignment (MapMan store resource 545)

Proteome (74):
spipo0g0004400, spipo0g0054800, spipo0g0059200, spipo0g0083900, spipo0g0096400, spipo0g0168800, spipo0g0169400, spipo10g0001300, spipo10g0054900, spipo11g0007900, spipo11g0010300, spipo11g0011500, spipo13g0003800, spipo13g0004900, spipo13g0009000, spipo13g0040500, spipo14g0012800, spipo14g0057400, spipo15g0001900, spipo15g0005100, spipo16g0004600, spipo16g0051200, spipo18g0006200, spipo18g0022300, spipo18g0032000,
spipo19g0016900, spipo19g0029200, spipo1g0089000, spipo1g0089400, spipo20g0002000, spipo20g0008200, spipo20g0033000, spipo21g0028400, spipo22g0012600, spipo22g0033000, spipo24g0010300, spipo24g0010900, spipo24g0012200, spipo27g0009000, spipo28g0025400, spipo29g0022100, spipo2g0012400, spipo2g0039100, spipo2g0045500, spipo2g0064100, spipo2g0064200, spipo2g0071400, spipo2g0087900, spipo2g0099300, spipo31g0012900,
spipo31g0013800, spipo3g0003700, spipo3g0098600, spipo3g0105200, spipo3g0107300, spipo3g0108800, spipo4g0001100, spipo4g0018500, spipo4g0022500, spipo4g0113400, spipo5g0006300, spipo5g0018200, spipo6g0059200, spipo6g0067300, spipo7g0036800, spipo7g0056100, spipo7g0067800, spipo8g0038100, spipo8g0040700, spipo8g0060700, spipo9g0020700, spipo9g0037500, spipo9g0038400, spipo9g0068500

Processome (28):
spipo0g0081300, spipo10g0001100, spipo13g0048700, spipo16g0011300, spipo17g0000900, spipo19g0016000, spipo1g0025600, spipo1g0054600, spipo1g0061200, spipo21g0036900, spipo22g0000200, spipo22g0013800, spipo24g0001300, spipo24g0030500, spipo25g0016400, spipo2g0081800, spipo2g0096900, spipo3g0010200, spipo3g0024800, spipo3g0107800, spipo4g0083100, spipo4g0101300, spipo7g0028300, spipo7g0066700, spipo8g0005900,
spipo8g0026300, spipo8g0065100, spipo9g0011200

MapMan bin: Protein biosynthesis > ribosome biogenesis > small ribosomal subunit (SSU)
Identifier: 17.1.3
Parent bin: Protein biosynthesis > ribosome biogenesis
Child terms with annotated genes: Protein biosynthesis > ribosome biogenesis > small ribosomal subunit (SSU) > SSU proteome (74); Protein biosynthesis > ribosome biogenesis > small ribosomal subunit (SSU) > SSU processome (28)
